# Citrate cycle (TCA cycle) - Candidatus Liberibacter africanus
KEGG pathway lau00020
Organism: Candidatus Liberibacter africanus (Prokaryotes > Bacteria > Alphaproteobacteria > Liberibacter)
The steps and any description are KEGG's general ones. This genome's genes are matched to them by orthology.
Class: Metabolism > Carbohydrate metabolism

The citrate cycle (TCA cycle, Krebs cycle) is an important aerobic pathway for the final steps of the oxidation of carbohydrates and fatty acids. The cycle starts with acetyl-CoA, the activated form of acetate, derived from glycolysis and pyruvate oxidation for carbohydrates and from beta oxidation of fatty acids. The two-carbon acetyl group in acetyl-CoA is transferred to the four-carbon compound of oxaloacetate to form the six-carbon compound of citrate. In a series of reactions two carbons in citrate are oxidized to CO2 and the reaction pathway supplies NADH for use in the oxidative phosphorylation and other metabolic processes. The pathway also supplies important precursor metabolites including 2-oxoglutarate. At the end of the cycle the remaining four-carbon part is transformed back to oxaloacetate. According to the genome sequence data, many organisms seem to lack genes for the full cycle, but contain genes for specific segments.

Citrate cycle (TCA cycle, Krebs cycle) (module M00009, complete in this genome)
1) Acetyl-CoA + Oxaloacetate <=> Citrate. Citrate + CoA <=> Acetyl-CoA + H2O + Oxaloacetate (R00351, EC 2.3.3.1). Catalysed by citrate synthase: G293_01440.
2) Citrate <=> Isocitrate. Citrate <=> cis-Aconitate + H2O (R01325, EC 4.2.1.3). Catalysed by aconitate hydratase A / 2-methylisocitrate dehydratase: G293_02885. Then: Isocitrate <=> cis-Aconitate + H2O (R01900, EC 4.2.1.3). Catalysed by aconitate hydratase A / 2-methylisocitrate dehydratase: G293_02885. Alternatively: Citrate <=> Isocitrate (R01324, EC 4.2.1.3). Catalysed by aconitate hydratase A / 2-methylisocitrate dehydratase: G293_02885.
3) Isocitrate => 2-Oxoglutarate. Isocitrate + NADP+ <=> Oxalosuccinate + NADPH + H+ (R01899, EC 1.1.1.42). Catalysed by isocitrate dehydrogenase: G293_00355. Then: Oxalosuccinate <=> 2-Oxoglutarate + CO2 (R00268, EC 1.1.1.42). Catalysed by isocitrate dehydrogenase: G293_00355. Alternatively: Isocitrate + NADP+ <=> 2-Oxoglutarate + CO2 + NADPH + H+ (R00267, EC 1.1.1.42). Catalysed by isocitrate dehydrogenase: G293_00355.
4) 2-Oxoglutarate + Enzyme N6-(lipoyl)lysine => [Dihydrolipoyllysine-residue succinyltransferase] S-succinyldihydrolipoyllysine. 2-Oxoglutarate + Thiamin diphosphate <=> 3-Carboxy-1-hydroxypropyl-ThPP + CO2 (R00621, EC 1.2.4.2). Catalysed by 2-oxoglutarate dehydrogenase E1 component: G293_04770. Then: 3-Carboxy-1-hydroxypropyl-ThPP + Enzyme N6-(lipoyl)lysine <=> [Dihydrolipoyllysine-residue succinyltransferase] S-succinyldihydrolipoyllysine + Thiamin diphosphate (R03316, EC 1.2.4.2). Catalysed by 2-oxoglutarate dehydrogenase E1 component: G293_04770. Alternatively: 2-Oxoglutarate + Enzyme N6-(lipoyl)lysine <=> [Dihydrolipoyllysine-residue succinyltransferase] S-succinyldihydrolipoyllysine + CO2 (R01700, EC 1.2.4.2). Catalysed by 2-oxoglutarate dehydrogenase E1 component: G293_04770.
5) [Dihydrolipoyllysine-residue succinyltransferase] S-succinyldihydrolipoyllysine <=> Succinyl-CoA + Enzyme N6-(dihydrolipoyl)lysine. Succinyl-CoA + Enzyme N6-(dihydrolipoyl)lysine <=> CoA + [Dihydrolipoyllysine-residue succinyltransferase] S-succinyldihydrolipoyllysine (R02570, EC 2.3.1.61). Catalysed by 2-oxoglutarate dehydrogenase E2 component (dihydrolipoamide succinyltransferase): G293_04775.
6) Enzyme N6-(dihydrolipoyl)lysine <=> Enzyme N6-(lipoyl)lysine. Enzyme N6-(dihydrolipoyl)lysine + NAD+ <=> Enzyme N6-(lipoyl)lysine + NADH + H+ (R07618, EC 1.8.1.4). Catalysed by dihydrolipoyl dehydrogenase: G293_01485, G293_04780.
7) Succinyl-CoA <=> Succinate. ATP + Succinate + CoA <=> ADP + Orthophosphate + Succinyl-CoA (R00405, EC 6.2.1.5). Catalysed by succinyl-CoA synthetase alpha subunit: G293_04765; succinyl-CoA synthetase beta subunit: G293_04760.
8) Succinate <=> Fumarate. Quinone + Succinate <=> Hydroquinone + Fumarate (R02164, EC 1.3.5.1). Catalysed by succinate dehydrogenase flavoprotein subunit: G293_04735; succinate dehydrogenase iron-sulfur subunit: G293_04740; succinate dehydrogenase cytochrome b subunit: G293_04725; succinate dehydrogenase membrane anchor subunit: G293_04730.
9) Fumarate <=> (S)-Malate. (S)-Malate <=> Fumarate + H2O (R01082, EC 4.2.1.2). Catalysed by fumarate hydratase, class II: G293_04070.
10) (S)-Malate <=> Oxaloacetate. (S)-Malate + NAD+ <=> Oxaloacetate + NADH + H+ (R00342, EC 1.1.1.37). Catalysed by malate dehydrogenase: G293_04755.

Pyruvate oxidation, pyruvate => acetyl-CoA (module M00307, complete in this genome)
1) Pyruvate + Thiamin diphosphate => 2-(alpha-Hydroxyethyl)thiamine diphosphate. Pyruvate + Thiamin diphosphate <=> 2-(alpha-Hydroxyethyl)thiamine diphosphate + CO2 (R00014, EC 1.2.4.1). Catalysed by pyruvate dehydrogenase E1 component subunit alpha: G293_01470; pyruvate dehydrogenase E1 component subunit beta: G293_01475.
2) 2-(alpha-Hydroxyethyl)thiamine diphosphate + Enzyme N6-(lipoyl)lysine <=> [Dihydrolipoyllysine-residue acetyltransferase] S-acetyldihydrolipoyllysine + Thiamin diphosphate (R03270, EC 1.2.4.1). Catalysed by pyruvate dehydrogenase E1 component subunit alpha: G293_01470; pyruvate dehydrogenase E1 component subunit beta: G293_01475.
3) [Dihydrolipoyllysine-residue acetyltransferase] S-acetyldihydrolipoyllysine <=> Acetyl-CoA + Enzyme N6-(dihydrolipoyl)lysine. Acetyl-CoA + Enzyme N6-(dihydrolipoyl)lysine <=> CoA + [Dihydrolipoyllysine-residue acetyltransferase] S-acetyldihydrolipoyllysine (R02569, EC 2.3.1.12). Catalysed by pyruvate dehydrogenase E2 component (dihydrolipoyllysine-residue acetyltransferase): G293_01480.
Alternative to steps 1-3: Pyruvate => Acetyl-CoA. Pyruvate + CoA + NAD+ <=> Acetyl-CoA + CO2 + NADH + H+ (R00209, EC 1.2.1.104). Catalysed by pyruvate dehydrogenase E1 component subunit alpha: G293_01470; pyruvate dehydrogenase E1 component subunit beta: G293_01475; dihydrolipoyl dehydrogenase: G293_01485, G293_04780; pyruvate dehydrogenase E2 component (dihydrolipoyllysine-residue acetyltransferase): G293_01480.
4) Enzyme N6-(dihydrolipoyl)lysine <=> Enzyme N6-(lipoyl)lysine. Reaction R07618 (G293_01485, G293_04780), as in step 6 of module M00009.

Further reactions
Oxaloacetate => Phosphoenolpyruvate. ATP + Oxaloacetate <=> ADP + Phosphoenolpyruvate + CO2 (R00341, EC 4.1.1.49). Catalysed by phosphoenolpyruvate carboxykinase (ATP): G293_02670.

Modules complete in this genome
Citrate cycle, first carbon oxidation, oxaloacetate => 2-oxoglutarate (M00010)
Citrate cycle, second carbon oxidation, 2-oxoglutarate => oxaloacetate (M00011)
Citrate cycle (TCA cycle, Krebs cycle) (M00009)
Pyruvate oxidation, pyruvate => acetyl-CoA (M00307)
